D-alanine biosynthesis in Salipiger abyssi

Class: Amino-acid biosynthesis. Proteins placed by automatic annotation (unreviewed entries).

Sub-pathway: D-alanine from L-alanine
Step 1 of 1: alanine racemase (EC 5.1.1.1). Genes: Ga0080574_TMP4216 (A0A1P8UYT6)
  L-alanine = D-alanine [RHEA:20249]
